Organism: Rhodocytophaga rosea 172606-1, genome GCF_010119975.1 (Bacteroidota); 15 of 20 orthologous groups of one pathway present.

- PurF, Glutamine phosphoribosylpyrophosphate amidotransferase (COG0034; EC 2.4.2.14): GXP67_RS28275 (WP_162446240.1, 633 aa)
  5-phospho-beta-D-ribosylamine + L-glutamate + diphosphate = 5-phospho-alpha-D-ribose 1-diphosphate + L-glutamine + H2O
- PurD, Phosphoribosylamine-glycine ligase (COG0151; EC 6.3.4.13): GXP67_RS23495 (WP_162445372.1, 434 aa)
  5-phospho-beta-D-ribosylamine + glycine + ATP = N(1)-(5-phospho-beta-D-ribosyl)glycinamide + ADP + phosphate + H(+)
- PurN, Folate-dependent phosphoribosylglycinamide formyltransferase (COG0299; EC 2.1.2.2): GXP67_RS19205 (WP_162444626.1, 191 aa)
  N(1)-(5-phospho-beta-D-ribosyl)glycinamide + (6R)-10-formyltetrahydrofolate = N(2)-formyl-N(1)-(5-phospho-beta-D-ribosyl)glycinamide + (6S)-5,6,7,8-tetrahydrofolate + H(+)
- PurT, Formate-dependent phosphoribosylglycinamide formyltransferase (COG0027; EC 2.1.2.-): GXP67_RS23935 (WP_162445454.1, 387 aa)
- PurL1, Phosphoribosylformylglycinamidine (FGAM) synthase, synthetase domain (COG0046; EC 6.3.5.3): GXP67_RS27500 (WP_162446098.1, 746 aa)
  N(2)-formyl-N(1)-(5-phospho-beta-D-ribosyl)glycinamide + L-glutamine + ATP + H2O = 2-formamido-N(1)-(5-O-phospho-beta-D-ribosyl)acetamidine + L-glutamate + ADP + phosphate + H(+)
- PurL2, Phosphoribosylformylglycinamidine (FGAM) synthase, glutamine amidotransferase domain (COG0047; EC 6.3.5.3): GXP67_RS15390 (WP_162443942.1, 230 aa)
  N(2)-formyl-N(1)-(5-phospho-beta-D-ribosyl)glycinamide + L-glutamine + ATP + H2O = 2-formamido-N(1)-(5-O-phospho-beta-D-ribosyl)acetamidine + L-glutamate + ADP + phosphate + H(+)
- PurS, Phosphoribosylformylglycinamidine (FGAM) synthase, PurS subunit (COG1828; EC 6.3.5.3): GXP67_RS13645 (WP_162443623.1, 84 aa)
  N(2)-formyl-N(1)-(5-phospho-beta-D-ribosyl)glycinamide + L-glutamine + ATP + H2O = 2-formamido-N(1)-(5-O-phospho-beta-D-ribosyl)acetamidine + L-glutamate + ADP + phosphate + H(+)
- PurM, Phosphoribosylaminoimidazole (AIR) synthetase (COG0150; EC 6.3.3.1): GXP67_RS11150 (WP_162443199.1, 387 aa)
  2-formamido-N(1)-(5-O-phospho-beta-D-ribosyl)acetamidine + ATP = 5-amino-1-(5-phospho-beta-D-ribosyl)imidazole + ADP + phosphate + H(+)
- PurK, Phosphoribosylaminoimidazole carboxylase (NCAIR synthetase) (COG0026; EC 6.3.4.18): GXP67_RS10325 (WP_162443056.1, 379 aa)
  5-amino-1-(5-phospho-beta-D-ribosyl)imidazole + hydrogencarbonate + ATP = 5-carboxyamino-1-(5-phospho-D-ribosyl)imidazole + ADP + phosphate + 2 H(+)
- PurE, Phosphoribosylcarboxyaminoimidazole (NCAIR) mutase (COG0041; EC 5.4.99.18): GXP67_RS10320 (WP_162443055.1, 160 aa)
  5-carboxyamino-1-(5-phospho-D-ribosyl)imidazole + H(+) = 5-amino-1-(5-phospho-D-ribosyl)imidazole-4-carboxylate
- PurC, Phosphoribosylaminoimidazole-succinocarboxamide (SAICAR) synthase (COG0152; EC 6.3.2.6): GXP67_RS25565 (WP_162445747.1, 317 aa)
  5-amino-1-(5-phospho-D-ribosyl)imidazole-4-carboxylate + L-aspartate + ATP = (2S)-2-[5-amino-1-(5-phospho-beta-D-ribosyl)imidazole-4-carboxamido]succinate + ADP + phosphate + 2 H(+)
- PurB, Adenylosuccinate lyase (COG0015; EC 4.3.2.2): GXP67_RS22745 (WP_162445234.1, 447 aa), GXP67_RS37190 (WP_232065319.1, 86 aa)
  (1) N(6)-(1,2-dicarboxyethyl)-AMP = fumarate + AMP. (2) (2S)-2-[5-amino-1-(5-phospho-beta-D-ribosyl)imidazole-4-carboxamido]succinate = 5-amino-1-(5-phospho-beta-D-ribosyl)imidazole-4-carboxamide + fumarate
- PurH, Phosphoribosylaminoimidazolecarboxamide formyltransferase (AICAR transformylase) (COG0138; EC 2.1.2.3): GXP67_RS19210 (WP_162444627.1, 509 aa)
  (6R)-10-formyltetrahydrofolate + 5-amino-1-(5-phospho-beta-D-ribosyl)imidazole-4-carboxamide = 5-formamido-1-(5-phospho-D-ribosyl)imidazole-4-carboxamide + (6S)-5,6,7,8-tetrahydrofolate
- PurA, Adenylosuccinate synthase (COG0104; EC 6.3.4.4): GXP67_RS04615 (WP_162442076.1, 427 aa)
  IMP + L-aspartate + GTP = N(6)-(1,2-dicarboxyethyl)-AMP + GDP + phosphate + 2 H(+)
- GuaB, IMP dehydrogenase/GMP reductase (COG0516; EC 1.1.1.205): GXP67_RS17965 (WP_162444404.1, 489 aa)
  IMP + NAD(+) + H2O = XMP + NADH + H(+)
Not found in this genome: PurU (COG0788), PurP (COG1759), PurO (COG3363), GuaA1 (COG0518), GuaA2 (COG0519)

Pathway or system: Purine biosynthesis.
